One subsystem of EMBL GEMs Leptospira kmetyi serovar Malaysia str Bejo Iso9, a genome-scale metabolic model of Leptospira kmetyi serovar Malaysia str Bejo Iso9: 3 reactions and 2 genes.
The model file names no subsystems; reactions are grouped by the subsystem or pathway that their identifiers have in BiGG, VMH, KEGG or MetaCyc, so a group may be only a fragment of its pathway.

reaction | equation | compartment | EC | gene rule | PMID
L-2,3,4,5-tetrahydrodipicolinate N2-acetyltransferase | Acetyl-CoA + H2O + 2,3,4,5-Tetrahydrodipicolinate → Coenzyme A + N-Acetyl-L-2-amino-6-oxopimelate | cytosol | 2.3.1.89 | WP_010573398.1 | -
E N-acetyl-L,L-diaminopimelate aminotransferase | L-Glutamate + N-Acetyl-L-2-amino-6-oxopimelate ⇌ 2-Oxoglutarate + N6-Acetyl-LL-2,6-diaminoheptanedioate | cytosol | 2.6.1.- | WP_020985842.1 | -
N-acetyl-L,L-diaminopimelate deacetylase | H2O + N6-Acetyl-LL-2,6-diaminoheptanedioate ⇌ LL-2,6-Diaminoheptanedioate + Acetate | cytosol | 3.5.1.47 | - | -

Subsystem: Lysine biosynthesis